# Chromatin organisation > nucleosome remodeling > SWR1 chromatin remodeling complex > component SWC2

Organism: Chlamydomonas reinhardtii
Source: MapMan bin assignment (PLAZA 5.0)

Genes assigned to this bin (1):
- CHLRE_17g728200v5 (uncharacterized protein)

Identifier: 12.4.4.2
Parent bin: Chromatin organisation > nucleosome remodeling > SWR1 chromatin remodeling complex
